Carbapenem biosynthesis - Neisseria subflava
KEGG pathway nsf00332
Organism: Neisseria subflava (Prokaryotes > Bacteria > Betaproteobacteria > Neisseria)
Projected from a reference pathway through KEGG orthologs, so not all of it need apply to this organism.
Class: Metabolism > Biosynthesis of other secondary metabolites

[Reactions]
* L-Glutamate => L-Glutamyl 5-phosphate. ATP + L-Glutamate <=> ADP + L-Glutamyl 5-phosphate (R00239, EC 2.7.2.11). Catalysed by glutamate 5-kinase: proB (FAH66_02355).
* L-Glutamyl 5-phosphate => L-Glutamate 5-semialdehyde. L-Glutamate 5-semialdehyde + Orthophosphate + NADP+ <=> L-Glutamyl 5-phosphate + NADPH + H+ (R03313, EC 1.2.1.41). Catalysed by glutamate-5-semialdehyde dehydrogenase: FAH66_02360.
